One subsystem of AGORA2 Lactobacillus gasseri ERR1203930, a genome-scale metabolic model of Lactobacillus gasseri ERR1203930, version 2.01: 11 reactions and 4 genes.
Reactions are grouped by the subsystem they have in other AGORA2 strains.

1. 4-amino-5-hydroxymethyl-2-methylpyrimidine synthetase
   5-amino-1-(5-phospho-D-ribosyl)imidazole + H2O => 4-Amino-5-hydroxymethyl-2-methylpyrimidine + glycolaldehyde + 0.5 O2 + phosphate  (cytoplasm)
   MetaNetX MNXR80464

2. hydroxymethylpyrimidine kinase (ATP), EC 2.7.1.49
   4-Amino-5-hydroxymethyl-2-methylpyrimidine + ATP => 4-Amino-2-methyl-5-phosphomethylpyrimidine + ADP + H+  (cytoplasm)
   Genes: ERR1203930.contigs.RAST.CDS.728
   MetaNetX MNXR2985

3. phosphomethylpyrimidine kinase, EC 2.7.4.7
   4-Amino-2-methyl-5-phosphomethylpyrimidine + ATP => 2-Methyl-4-amino-5-hydroxymethylpyrimidine diphosphate + ADP  (cytoplasm)
   Genes: ERR1203930.contigs.RAST.CDS.728
   MetaNetX MNXR69768

4. thiamine-phosphate diphosphorylase, EC 2.5.1.3
   2-Methyl-4-amino-5-hydroxymethylpyrimidine diphosphate + 4-Methyl-5-(2-phosphoethyl)-thiazole + H+ => Diphosphate + Thiamin monophosphate  (cytoplasm)
   MetaNetX MNXR55960

5. thiamine-phosphate kinase, EC 2.7.4.16
   ATP + Thiamin monophosphate => ADP + Thiamine diphosphate  (cytoplasm)

6. 4-amino-2-methyl-5-phosphomethylpyrimidine synthetase
   5-amino-1-(5-phospho-D-ribosyl)imidazole + H2O + NAD+ => 4-Amino-2-methyl-5-phosphomethylpyrimidine + 2 Formate + 3 H+ + NADH  (cytoplasm)
   MetaNetX MNXR68362

7. thiazole phosphate synthesis
   ATP + L-cysteine + 1-deoxy-D-xylulose 5-phosphate + L-tyrosine => 4-Hydroxy-benzyl alcohol + 4-Methyl-5-(2-phosphoethyl)-thiazole + L-alanine + AMP + CO2 + H2O + H+ + Diphosphate  (cytoplasm)
   Genes: unknown genes and (ERR1203930.contigs.RAST.CDS.614 or ERR1203930.contigs.RAST.CDS.581) and unknown genes
   MetaNetX MNXR69971

8. Thiamin Pyrophosphokinase (Ec 2.7.6.2)
   ATP + Thiamin => AMP + H+ + Thiamine diphosphate  (cytoplasm)
   Genes: ERR1203930.contigs.RAST.CDS.1667
   KEGG R00619; MetaNetX MNXR104886

9. thiamine kinase, EC 2.7.1.89
   ATP + Thiamin => ADP + H+ + Thiamin monophosphate  (cytoplasm)

10. thiaminase, EC 3.5.99.2
   H2O + Thiamin => 4-Amino-5-hydroxymethyl-2-methylpyrimidine + 4-Methyl-5-(2-hydroxyethyl)-thiazole + H+  (cytoplasm)
   MetaNetX MNXR5106

11. hydroxyethylthiazole kinase, EC 2.7.1.50
   4-Methyl-5-(2-hydroxyethyl)-thiazole + ATP => 4-Methyl-5-(2-phosphoethyl)-thiazole + ADP + H+  (cytoplasm)
   MetaNetX MNXR2946

Genes: ERR1203930.contigs.RAST.CDS.728, ERR1203930.contigs.RAST.CDS.614, ERR1203930.contigs.RAST.CDS.581, ERR1203930.contigs.RAST.CDS.1667

Subsystem: Thiamine metabolism